A KEGG organism pathway
Organism: Haloplanus aerogenes (Prokaryotes > Archaea > Methanobacteriota > Haloplanus)
Derived from the reference map by orthology, which does not show that the pathway is active here.

Reaction sequence 1 (genes listed for only part of it)
Step 1: Acetyl-CoA + Oxaloacetate <=> Citrate. Citrate + CoA <=> Acetyl-CoA + H2O + Oxaloacetate (R00351, EC 2.3.3.1, 2.3.3.5). Catalysed by citrate synthase: DU502_04360.
Step 2: Citrate <=> cis-Aconitate. Citrate <=> cis-Aconitate + H2O (R01325, EC 4.2.1.3). Catalysed by aconitate hydratase: DU502_02615, DU502_02665.
Step 3: cis-Aconitate <=> Isocitrate. Isocitrate <=> cis-Aconitate + H2O (R01900, EC 4.2.1.3). Catalysed by aconitate hydratase: DU502_02615, DU502_02665.
Step 4: Isocitrate => Glyoxylate. Isocitrate <=> Succinate + Glyoxylate (R00479, EC 4.1.3.1). Catalysed by isocitrate/methylisocitrate lyase: DU502_02910.
Step 5: Acetyl-CoA + Glyoxylate => (S)-Malate. Reaction R00472 or R00473 then R10612. No gene is listed for this step.
Step 6: (S)-Malate <=> Oxaloacetate. (S)-Malate + NAD+ <=> Oxaloacetate + NADH + H+ (R00342, EC 1.1.1.37). Catalysed by malate dehydrogenase: DU502_00675.

Reaction sequence 2
Step 1: Propanoyl-CoA => (S)-Methylmalonyl-CoA. ATP + Propanoyl-CoA + HCO3- <=> ADP + Orthophosphate + (S)-Methylmalonyl-CoA (R01859, EC 6.4.1.3). Catalysed by acetyl-CoA/propionyl-CoA/long-chain acyl-CoA carboxylase, biotin carboxylase, biotin carboxyl carrier protein: DU502_08525; acetyl-CoA/propionyl-CoA carboxylase carboxyl transferase subunit: DU502_10695.
Step 2: (S)-Methylmalonyl-CoA => (R)-Methylmalonyl-CoA. (R)-Methylmalonyl-CoA <=> (S)-Methylmalonyl-CoA (R02765, EC 5.1.99.1). Catalysed by methylmalonyl-CoA/ethylmalonyl-CoA epimerase: DU502_17035, mce (DU502_10980).
Step 3: (R)-Methylmalonyl-CoA <=> Succinyl-CoA (R00833, EC 5.4.99.2). Catalysed by methylmalonyl-CoA mutase, N-terminal domain: DU502_11015; methylmalonyl-CoA mutase, C-terminal domain: DU502_06460.

Further reactions
Acetyl-CoA => Acetoacetyl-CoA. 2 Acetyl-CoA <=> CoA + Acetoacetyl-CoA (R00238, EC 2.3.1.9). Catalysed by acetyl-CoA C-acetyltransferase: DU502_16810, DU502_07585, DU502_05235, DU502_06480.
(R)-3-Hydroxybutanoyl-CoA => Crotonoyl-CoA. (R)-3-Hydroxybutanoyl-CoA <=> Crotonoyl-CoA + H2O (R03027, EC 4.2.1.55). Catalysed by 3-hydroxybutyryl-CoA dehydratase: DU502_07600.
(2S)-Ethylmalonyl-CoA <=> (2R)-Ethylmalonyl-CoA (R09979, EC 5.1.99.1). Catalysed by methylmalonyl-CoA/ethylmalonyl-CoA epimerase: DU502_17035, mce.
D-Ribulose 1,5-bisphosphate => 2-Phosphoglycolate + 3-Phospho-D-glycerate. D-Ribulose 1,5-bisphosphate + Oxygen <=> 3-Phospho-D-glycerate + 2-Phosphoglycolate (R03140, EC 4.1.1.39). Catalysed by ribulose-bisphosphate carboxylase large chain: DU502_10080.
2-Phosphoglycolate => Glycolate. 2-Phosphoglycolate + H2O <=> Glycolate + Orthophosphate (R01334, EC 3.1.3.18). Catalysed by phosphoglycolate phosphatase: DU502_15325, DU502_07060, DU502_15065; phosphoglycolate phosphatase: DU502_13435.
Glyoxylate + L-Glutamate => 2-Oxoglutarate + Glycine. Glycine + 2-Oxoglutarate <=> Glyoxylate + L-Glutamate (R00372, EC 2.6.1.44). Catalysed by alanine-glyoxylate transaminase / serine-glyoxylate transaminase / serine-pyruvate transaminase: DU502_06280.
Glyoxylate => Glycine. L-Alanine + Glyoxylate <=> Pyruvate + Glycine (R00369, EC 2.6.1.44). Catalysed by alanine-glyoxylate transaminase / serine-glyoxylate transaminase / serine-pyruvate transaminase: DU502_06280.
Glycine => L-Serine. 5,10-Methylenetetrahydrofolate + Glycine + H2O <=> Tetrahydrofolate + L-Serine (R00945, EC 2.1.2.1). Catalysed by glycine hydroxymethyltransferase: DU502_14175, DU502_00290.
L-Serine + Glyoxylate <=> Hydroxypyruvate + Glycine (R00588, EC 2.6.1.45). Catalysed by alanine-glyoxylate transaminase / serine-glyoxylate transaminase / serine-pyruvate transaminase: DU502_06280.
Glycine => Ammonia. Glycine + Tetrahydrofolate + NAD+ <=> 5,10-Methylenetetrahydrofolate + Ammonia + CO2 + NADH + H+ (R01221, EC 1.4.1.27). Catalysed by glycine cleavage system P protein (glycine dehydrogenase) subunit 1: DU502_00305; glycine cleavage system P protein (glycine dehydrogenase) subunit 2: DU502_00300; dihydrolipoyl dehydrogenase: lpdA (DU502_00275); glycine cleavage system T protein (aminomethyltransferase): gcvT (DU502_14270), DU502_16570; glycine cleavage system H protein: gcvH (DU502_14265).
Formate <=> CO2. Formate + NAD+ <=> H+ + CO2 + NADH (R00519, EC 1.17.1.9). Catalysed by formate dehydrogenase major subunit: DU502_13710; formate dehydrogenase iron-sulfur subunit: DU502_13715.
D-Ribulose 1-phosphate <=> Glycerone phosphate + Glycolaldehyde (R12696, EC 4.1.2.-). Catalysed by ribulose 1-phosphate aldolase: DU502_05660.
L-Glutamate => L-Glutamine. ATP + L-Glutamate + Ammonia <=> ADP + Orthophosphate + L-Glutamine (R00253, EC 6.3.1.2). Catalysed by glutamine synthetase: DU502_00325, glnA (DU502_17675).
L-Glutamine + 2-Oxoglutarate => L-Glutamate. 2 L-Glutamate + 2 Oxidized ferredoxin <=> L-Glutamine + 2-Oxoglutarate + 2 Reduced ferredoxin + 2 H+ (R00021, EC 1.4.7.1). Catalysed by glutamate synthase (ferredoxin): DU502_05770.
D-Glycerate => 2-Phospho-D-glycerate. D-Glycerate + ATP <=> 2-Phospho-D-glycerate + ADP (R08572, EC 2.7.1.165). Catalysed by glycerate 2-kinase: DU502_12920.
Acetate => Acetyl-CoA. ATP + Acetate + CoA <=> AMP + Diphosphate + Acetyl-CoA (R00235, EC 6.2.1.1). Catalysed by acetyl-CoA synthetase: DU502_08825, acs (DU502_06935).
N-Formylderivatives => Formate. Formamide + H2O <=> Formate + Ammonia (R00524, EC 3.5.1.49). Catalysed by formamidase: DU502_03680, DU502_03700.
meso-Tartaric acid <=> 2-Hydroxy-3-oxosuccinate. meso-Tartaric acid + NAD+ <=> 2-Hydroxy-3-oxosuccinate + NADH + H+ (R02545, EC 1.1.1.93). Catalysed by tartrate dehydrogenase/decarboxylase / D-malate dehydrogenase: DU502_16960, DU502_03740.
(R,R)-Tartaric acid <=> 2-Hydroxy-3-oxosuccinate. (R,R)-Tartaric acid + NAD+ <=> 2-Hydroxy-3-oxosuccinate + NADH + H+ (R06180, EC 1.1.1.93). Catalysed by tartrate dehydrogenase/decarboxylase / D-malate dehydrogenase: DU502_16960, DU502_03740.

Compounds on the reference map, across all species
Oxygen; CO2; Ammonia; Pyruvate; Acetyl-CoA; L-Glutamate; 2-Oxoglutarate; Hydrogen peroxide; Acetate; Oxaloacetate; Glycine; Succinate; Glyoxylate; Formate; L-Glutamine; L-Serine; Succinyl-CoA; Propanoyl-CoA; Glycerone phosphate; Butanoyl-CoA; (S)-Malate; Citrate; Glycolate; Hydroxypyruvate; 3-Phospho-D-glycerate; Oxalate; D-Glycerate; Glycolaldehyde; Isocitrate; Oxalyl-CoA; Acetoacetyl-CoA; cis-Aconitate; meso-Tartaric acid; 2-Phospho-D-glycerate; (S)-Methylmalonyl-CoA; Formyl-CoA; Crotonoyl-CoA; Pentanoyl-CoA; (R,R)-Tartaric acid; Dihydroxyfumarate; 2-Phosphoglycolate; 4-Hydroxy-2-oxoglutarate; 2-Hydroxy-3-oxopropanoate; D-Ribulose 1,5-bisphosphate; (R)-Methylmalonyl-CoA; Ethylene glycol; Mesaconate; 3-Ethylmalate; 3-Oxalomalate; 3-Propylmalate; Formyl phosphate; 2-Hydroxy-3-oxoadipate; 2-Hydroxy-3-oxosuccinate; trans-2,3-Epoxysuccinate; (R)-3-Hydroxybutanoyl-CoA; L-threo-3-Methylaspartate; L-Malyl-CoA; L-erythro-3-Methylmalyl-CoA; 2-Methylfumaryl-CoA; N-Formylderivatives; (2S)-Ethylmalonyl-CoA; (2S)-Methylsuccinyl-CoA; (2R)-Ethylmalonyl-CoA; D-Ribulose 1-phosphate

This pathway is Glyoxylate and dicarboxylate metabolism - Haloplanus aerogenes.
KEGG pathway haer00630
Class: Metabolism > Carbohydrate metabolism

Modules complete in this genome
Glycine cleavage system (M00621)

Related pathways
Glycolysis / Gluconeogenesis; Citrate cycle (TCA cycle); Pentose phosphate pathway; Ascorbate and aldarate metabolism; Fatty acid degradation; Purine metabolism; Alanine, aspartate and glutamate metabolism; Glycine, serine and threonine metabolism; Pyruvate metabolism; Carbon fixation by Calvin cycle; Vitamin B6 metabolism; Nitrogen metabolism
